Transport, periplasmatic in Pseudomonas fragi NBRC 3458 (part 1 of 2)
Subsystem of AGORA2 Pseudomonas fragi NBRC 3458, a genome-scale metabolic model of Pseudomonas fragi NBRC 3458, version 2.01. It holds 311 reactions.
Reactions are grouped by the subsystem they have in other AGORA2 strains.

reaction | equation | compartment | EC | gene rule | PMID
26DAP_Mtex: meso-2,6-Diaminoheptanedioate diffusion extracellular to periplasm | meso-2,6-Diaminoheptanedioate [extracellular] ⇌ meso-2,6-Diaminoheptanedioate [periplasm] | several | - | - | -
26DAPt2rpp: meso-2,6-Diaminoheptanedioate transport via proton symport, reversible, periplasmatic | meso-2,6-Diaminoheptanedioate [periplasm] + H+ [periplasm] ⇌ meso-2,6-Diaminoheptanedioate [cytoplasm] + H+ [cytoplasm] | several | - | - | -
2HYOXPLACtex: 2-Hydroxyphenylacetate diffusion extracellular to periplasm | 2-Hydroxyphenylacetate [extracellular] ⇌ 2-Hydroxyphenylacetate [periplasm] | several | - | - | -
2HYOXPLACt2rpp: 2-Hydroxyphenylacetate transport in via proton symport reversible, periplasmatic | 2-Hydroxyphenylacetate [periplasm] + H+ [periplasm] ⇌ 2-Hydroxyphenylacetate [cytoplasm] + H+ [cytoplasm] | several | - | - | -
4ABUTtex: 4-Aminobutanoate diffusion extracellular to periplasm | 4-Aminobutanoate [extracellular] ⇌ 4-Aminobutanoate [periplasm] | several | - | - | -
ABUTt2rpp: Transport of 4-Aminobutyrate  via Proton Symport, Reversible, periplasmatic | 4-Aminobutanoate [periplasm] + H+ [periplasm] ⇌ 4-Aminobutanoate [cytoplasm] + H+ [cytoplasm] | several | - | - | -
ACACtex: acetoacetate diffusion extracellular to periplasm | Acetoacetate [extracellular] ⇌ Acetoacetate [periplasm] | several | - | - | -
ACACt2pp: Acetoacetate Transport via Proton Symport, periplasmatic | Acetoacetate [periplasm] + H+ [periplasm] ⇌ Acetoacetate [cytoplasm] + H+ [cytoplasm] | several | - | - | -
ACGAMtex: N-acetyl-D-glucosamine diffusion extracellular to periplasm | N-acetyl-D-glucosamine [extracellular] ⇌ N-acetyl-D-glucosamine [periplasm] | several | - | - | -
ACGAptspp: N-Acetyl-D-glucosamine transport via PEP:Pyr PTS, periplasmatic | N-acetyl-D-glucosamine [periplasm] + Phosphoenolpyruvate [cytoplasm] → N-acetyl-D-glucosamine 6-phosphate(2-) [cytoplasm] + Pyruvate [cytoplasm] | several | - | - | -
ACtex: acetate diffusion extracellular to periplasm | Acetate [extracellular] ⇌ Acetate [periplasm] | several | - | - | -
ACtrpp: acetate transporter, periplasmatic | Acetate [periplasm] ⇌ Acetate [cytoplasm] | several | - | - | -
ADOCBLtex: Adenosylcobalamin diffusion extracellular to periplasm | Adenosylcobalamin [extracellular] ⇌ Adenosylcobalamin [periplasm] | several | - | - | -
ADOCBLabcpp: Adenosylcobalamin transport via ABC system, periplasmatic | Adenosylcobalamin [periplasm] + ATP [cytoplasm] + H2O [cytoplasm] → Adenosylcobalamin [cytoplasm] + ADP [cytoplasm] + H+ [cytoplasm] + phosphate [cytoplasm] | several | - | - | -
AKGtex: 2-Oxoglutarate diffusion extracellular to periplasm | 2-Oxoglutarate [extracellular] ⇌ 2-Oxoglutarate [periplasm] | several | - | - | -
AKGt2rpp: 2-oxoglutarate reversible transport via symport, periplasmatic | 2-Oxoglutarate [periplasm] + H+ [periplasm] ⇌ 2-Oxoglutarate [cytoplasm] + H+ [cytoplasm] | several | - | - | -
ALAASPtex: L-alanyl-L-aspartate diffusion extracellular to periplasm | L-alanyl-L-aspartate [extracellular] ⇌ L-alanyl-L-aspartate [periplasm] | several | - | - | -
ALAASPabcpp: L-alanyl-L-aspartate transport via ABC system, periplasmatic | L-alanyl-L-aspartate [periplasm] + ATP [cytoplasm] + H2O [cytoplasm] → ADP [cytoplasm] + L-alanyl-L-aspartate [cytoplasm] + H+ [cytoplasm] + phosphate [cytoplasm] | several | - | - | -
ALAGLNtex: L-alanyl-L-glutamine diffusion extracellular to periplasm | L-alanyl-L-glutamine [extracellular] ⇌ L-alanyl-L-glutamine [periplasm] | several | - | - | -
ALAGLNabcpp: L-alanyl-L-glutamine transport via ABC system, periplasmatic | L-alanyl-L-glutamine [periplasm] + ATP [cytoplasm] + H2O [cytoplasm] → ADP [cytoplasm] + L-alanyl-L-glutamine [cytoplasm] + H+ [cytoplasm] + phosphate [cytoplasm] | several | - | - | -
ALAGLUtex: L-alanyl-L-glutamate diffusion extracellular to periplasm | L-alanyl-L-glutamate [extracellular] ⇌ L-alanyl-L-glutamate [periplasm] | several | - | - | -
ALAGLUabcpp: L-alanyl-L-glutamate transport via ABC system, periplasmatic | L-alanyl-L-glutamate [periplasm] + ATP [cytoplasm] + H2O [cytoplasm] → ADP [cytoplasm] + L-alanyl-L-glutamate [cytoplasm] + H+ [cytoplasm] + phosphate [cytoplasm] | several | - | - | -
ALAGLYtex: L-alanylglycine diffusion extracellular to periplasm | L-alanylglycine [extracellular] ⇌ L-alanylglycine [periplasm] | several | - | - | -
ALAGLYabcpp: L-alanylglycine transport via ABC system, periplasmatic | L-alanylglycine [periplasm] + ATP [cytoplasm] + H2O [cytoplasm] → ADP [cytoplasm] + L-alanylglycine [cytoplasm] + H+ [cytoplasm] + phosphate [cytoplasm] | several | - | - | -
ALAHIStex: L-alanyl-L-histidine diffusion extracellular to periplasm | L-alanyl-L-histidine [extracellular] ⇌ L-alanyl-L-histidine [periplasm] | several | - | - | -
ALAHISabcpp: L-alanyl-L-histidine transport via ABC system, periplasmatic | L-alanyl-L-histidine [periplasm] + ATP [cytoplasm] + H2O [cytoplasm] → ADP [cytoplasm] + L-alanyl-L-histidine [cytoplasm] + H+ [cytoplasm] + phosphate [cytoplasm] | several | - | - | -
ALALEUtex: L-alanyl-L-leucine diffusion extracellular to periplasm | L-alanyl-L-leucine [extracellular] ⇌ L-alanyl-L-leucine [periplasm] | several | - | - | -
ALALEUabcpp: L-alanyl-L-leucine transport via ABC system, periplasmatic | L-alanyl-L-leucine [periplasm] + ATP [cytoplasm] + H2O [cytoplasm] → ADP [cytoplasm] + L-alanyl-L-leucine [cytoplasm] + H+ [cytoplasm] + phosphate [cytoplasm] | several | - | - | -
ALATHRtex: L-alanyl-L-threonine diffusion extracellular to periplasm | L-alanyl-L-threonine [extracellular] ⇌ L-alanyl-L-threonine [periplasm] | several | - | - | -
ALATHRabcpp: L-alanyl-L-threonine transport via ABC system, periplasmatic | L-alanyl-L-threonine [periplasm] + ATP [cytoplasm] + H2O [cytoplasm] → ADP [cytoplasm] + L-alanyl-L-threonine [cytoplasm] + H+ [cytoplasm] + phosphate [cytoplasm] | several | - | - | -
ALA_Dtex: D-alanine diffusion extracellular to periplasm | D-alanine [extracellular] ⇌ D-alanine [periplasm] | several | - | - | -
DALAt2rpp: D-Alanine Transport via Proton Symport, periplasmatic | D-alanine [periplasm] + H+ [periplasm] ⇌ D-alanine [cytoplasm] + H+ [cytoplasm] | several | - | - | -
ALLTNtex: Allantoin diffusion extracellular to periplasm | Allantoin [extracellular] ⇌ Allantoin [periplasm] | several | - | - | -
ALLTNt2rpp: Allatoin transport in via proton symport, periplasmatic | Allantoin [periplasm] + H+ [periplasm] ⇌ Allantoin [cytoplasm] + H+ [cytoplasm] | several | - | - | -
ARAB_Ltex: L-arabinose diffusion extracellular to periplasm | L-arabinose [extracellular] ⇌ L-arabinose [periplasm] | several | - | - | -
ARBabcpp: L-arabinose transport via ABC system, periplasmatic | L-arabinose [periplasm] + ATP [cytoplasm] + H2O [cytoplasm] → ADP [cytoplasm] + L-arabinose [cytoplasm] + H+ [cytoplasm] + phosphate [cytoplasm] | several | 3.6.3.17 | - | -
ARBTtex: Arbutin diffusion extracellular to periplasm | Arbutin [extracellular] ⇌ Arbutin [periplasm] | several | - | - | -
ARBTptspp: arbutin transport via PEP:Pyr PTS, periplasmatic | Arbutin [periplasm] + Phosphoenolpyruvate [cytoplasm] → Arbutin 6-phosphate [cytoplasm] + Pyruvate [cytoplasm] | several | - | - | -
ARG_Ltex: L-arginine diffusion extracellular to periplasm | L-arginine [extracellular] ⇌ L-arginine [periplasm] | several | - | - | -
ARGabcpp: L-arginine transport via ABC system, periplasmatic | L-arginine [periplasm] + ATP [cytoplasm] + H2O [cytoplasm] → ADP [cytoplasm] + L-arginine [cytoplasm] + H+ [cytoplasm] + phosphate [cytoplasm] | several | 3.6.3.21 | - | -
r1667pp: Y+Lat2 Utilized Transport, periplasmatic | L-arginine [periplasm] + Ornithine [cytoplasm] ⇌ L-arginine [cytoplasm] + Ornithine [periplasm] | several | - | - | -
ORNabcpp: ornithine transport via ABC system, periplasmatic | ATP [cytoplasm] + H2O [cytoplasm] + Ornithine [periplasm] → ADP [cytoplasm] + H+ [cytoplasm] + Ornithine [cytoplasm] + phosphate [cytoplasm] | several | 3.6.3.21 | - | -
ORNtex: Ornithine diffusion extracellular to periplasm | Ornithine [extracellular] ⇌ Ornithine [periplasm] | several | - | - | -
ASO3tex: arsenite diffusion extracellular to periplasm | arsenite [extracellular] ⇌ arsenite [periplasm] | several | - | - | -
ASO3tpp: arsenite transport via diffusion, periplasmatic | arsenite [periplasm] ⇌ arsenite [cytoplasm] | several | - | - | -
ASO4tex: arsenate diffusion extracellular to periplasm | arsenate [extracellular] ⇌ arsenate [periplasm] | several | - | - | -
ASO4tpp: Arsenate transport via permease, periplasmatic | arsenate [periplasm] ⇌ arsenate [cytoplasm] | several | - | - | -
ASP_Ltex: L-aspartate diffusion extracellular to periplasm | L-aspartate [extracellular] ⇌ L-aspartate [periplasm] | several | - | - | -
ASPabcpp: L-aspartate transport via ABC system, periplasmatic | L-aspartate [periplasm] + ATP [cytoplasm] + H2O [cytoplasm] → ADP [cytoplasm] + L-aspartate [cytoplasm] + H+ [cytoplasm] + phosphate [cytoplasm] | several | 3.6.3.21 | - | -
ASPt2rpp: L-aspartate reversible transport via proton symport, periplasmatic | L-aspartate [periplasm] + H+ [periplasm] ⇌ L-aspartate [cytoplasm] + H+ [cytoplasm] | several | - | - | -
ASPt2_2ipp: Aspartate transport via proton symport (2 H) irreversible, periplasmatic | L-aspartate [periplasm] + 2 H+ [periplasm] → L-aspartate [cytoplasm] + 2 H+ [cytoplasm] | several | - | - | -
BHBtex: (R)-3-hydroxybutyrate diffusion extracellular to periplasm | (R)-3-hydroxybutyrate [extracellular] ⇌ (R)-3-hydroxybutyrate [periplasm] | several | - | - | -
BHBtppp: Transport of (R)-3-hydroxybutanoate [extraorganism-cytosol](passive), periplasmatic | (R)-3-hydroxybutyrate [periplasm] ⇌ (R)-3-hydroxybutyrate [cytoplasm] | several | - | - | -
BUTSO3tex: butanesulfonate diffusion extracellular to periplasm | butanesulfonate [extracellular] ⇌ butanesulfonate [periplasm] | several | - | - | -
BUTSO3abcpp: butanesulfonate transport via ABC system, periplasmatic | ATP [cytoplasm] + butanesulfonate [periplasm] + H2O [cytoplasm] → ADP [cytoplasm] + butanesulfonate [cytoplasm] + H+ [cytoplasm] + phosphate [cytoplasm] | several | - | - | -
BUTtex: butyrate diffusion extracellular to periplasm | Butyrate [extracellular] ⇌ Butyrate [periplasm] | several | - | - | -
BUTt2rpp: Butyrate Transport via Proton Symport, Reversible, periplasmatic | Butyrate [periplasm] + H+ [periplasm] ⇌ Butyrate [cytoplasm] + H+ [cytoplasm] | several | - | - | -
BZAMt2rpp: Benzamide transport via proton symport, periplasm | Benzamide [periplasm] + H+ [periplasm] ⇌ Benzamide [cytoplasm] + H+ [cytoplasm] | several | - | - | -
BZtepp: beta-glucuronidase reaction product export Benzoate, periplasmatic | benzoate [cytoplasm] → benzoate [periplasm] | several | - | - | -
BZtex: benzoate diffusion extracellular to periplasm | benzoate [extracellular] ⇌ benzoate [periplasm] | several | - | - | -
CA2tex: calcium(2+) diffusion extracellular to periplasm | calcium(2+) [extracellular] ⇌ calcium(2+) [periplasm] | several | 3.6.3.8 | - | -
CAt4ipp: Calcium transport via proton antiport, irreversible, periplasmatic | calcium(2+) [periplasm] + H+ [cytoplasm] → calcium(2+) [cytoplasm] + H+ [periplasm] | several | - | - | -
CBL1tex: Cob(I)alamin diffusion extracellular to periplasm | Cob(I)alamin [extracellular] ⇌ Cob(I)alamin [periplasm] | several | - | - | -
CBL1abcpp: Cob(1)alamin transport via ABC system, periplasmatic | ATP [cytoplasm] + Cob(I)alamin [periplasm] + H2O [cytoplasm] → ADP [cytoplasm] + Cob(I)alamin [cytoplasm] + H+ [cytoplasm] + phosphate [cytoplasm] | several | 3.6.3.33 | - | -
CBL2tex: Cob(II)alamin diffusion extracellular to periplasm | Cob(II)alamin [extracellular] ⇌ Cob(II)alamin [periplasm] | several | - | - | -
CBL2abcpp: Cob(II)alamin transport via ABC system, periplasmatic | ATP [cytoplasm] + Cob(II)alamin [periplasm] + H2O [cytoplasm] → ADP [cytoplasm] + Cob(II)alamin [cytoplasm] + H+ [cytoplasm] + phosphate [cytoplasm] | several | - | - | -
CD2abc1pp: cadmium transport out via ABC system, periplasmatic | ATP [cytoplasm] + Cadmium [cytoplasm] + H2O [cytoplasm] → ADP [cytoplasm] + Cadmium [periplasm] + H+ [cytoplasm] + phosphate [cytoplasm] | several | - | - | -
CD2t6rpp: cadmium transport out via antiport, reversible, periplasmatic | Cadmium [cytoplasm] + H+ [periplasm] + potassium [periplasm] ⇌ Cadmium [periplasm] + H+ [cytoplasm] + potassium [cytoplasm] | several | - | - | -
CD2tex: Cadmium diffusion extracellular to periplasm | Cadmium [extracellular] ⇌ Cadmium [periplasm] | several | - | - | -
Kt1rpp: potassium transport via uniport reversible (facilitated diffusion), periplasmatic | potassium [periplasm] ⇌ potassium [cytoplasm] | several | - | - | -
Kt3pp: potassium proton antiporter irreversible, periplasmatic | H+ [periplasm] + potassium [cytoplasm] → H+ [cytoplasm] + potassium [periplasm] | several | - | - | -
Ktex: potassium diffusion extracellular to periplasm | potassium [extracellular] ⇌ potassium [periplasm] | several | - | - | -
ZN2t4pp: ZN2t4, periplasmatic | H+ [periplasm] + potassium [periplasm] + Zinc [cytoplasm] ⇌ H+ [cytoplasm] + potassium [cytoplasm] + Zinc [periplasm] | several | - | - | -
ZN2tex: Zinc diffusion extracellular to periplasm | Zinc [extracellular] ⇌ Zinc [periplasm] | several | - | - | -
ZNabcpp: zinc transport via ABC system, periplasmatic | ATP [cytoplasm] + H2O [cytoplasm] + Zinc [periplasm] → ADP [cytoplasm] + H+ [cytoplasm] + phosphate [cytoplasm] + Zinc [cytoplasm] | several | 3.6.3.5 | - | -
CGLYtex: L-cysteinylglycine diffusion extracellular to periplasm | L-cysteinylglycine [extracellular] ⇌ L-cysteinylglycine [periplasm] | several | - | - | -
CGLYabcpp: L-cysteinylglycine transport via ABC system, periplasmatic | ATP [cytoplasm] + L-cysteinylglycine [periplasm] + H2O [cytoplasm] → ADP [cytoplasm] + L-cysteinylglycine [cytoplasm] + H+ [cytoplasm] + phosphate [cytoplasm] | several | - | - | -
CHOLtex: Choline diffusion extracellular to periplasm | Choline [extracellular] ⇌ Choline [periplasm] | several | - | - | -
CHLt2rpp: choline transport via proton symport, reversible, periplasmatic | Choline [periplasm] + H+ [periplasm] ⇌ Choline [cytoplasm] + H+ [cytoplasm] | several | - | - | -
CITtex: Citrate diffusion extracellular to periplasm | Citrate [extracellular] ⇌ Citrate [periplasm] | several | - | - | -
FEDCabcpp: iron (III) dicitrate transport via ABC system, periplasmatic | ATP [cytoplasm] + 2 Citrate [periplasm] + Fe3+ [periplasm] + H2O [cytoplasm] → ADP [cytoplasm] + 2 Citrate [cytoplasm] + Fe3+ [cytoplasm] + H+ [cytoplasm] + phosphate [cytoplasm] | several | - | - | -
CLtex: Chloride diffusion extracellular to periplasm | Chloride [extracellular] ⇌ Chloride [periplasm] | several | - | - | -
r2137pp: Major Facilitator(MFS) TCDB:2.A.1.14.6, periplasmatic | Chloride [periplasm] ⇌ Chloride [cytoplasm] | several | - | - | -
CO2tex: carbon dioxide diffusion extracellular to periplasm | CO2 [extracellular] ⇌ CO2 [periplasm] | several | - | - | -
CO2tpp: CO2 Transporter via Diffusion, periplasmatic | CO2 [periplasm] ⇌ CO2 [cytoplasm] | several | - | - | -
COBALT2tex: Co2+ diffusion extracellular to periplasm | Co2+ [extracellular] ⇌ Co2+ [periplasm] | several | - | - | -
COBALTt5pp: cobalt transport in/out via permease (no H+), periplasmatic | Co2+ [cytoplasm] ⇌ Co2+ [periplasm] | several | - | - | -
CSNtex: cytosine diffusion extracellular to periplasm | cytosine [extracellular] ⇌ cytosine [periplasm] | several | - | - | -
CSNt2pp: cytosine transport in via proton symport, periplasmatic | cytosine [periplasm] + H+ [periplasm] → cytosine [cytoplasm] + H+ [cytoplasm] | several | - | - | -
CU2tex: Cu2+ diffusion extracellular to periplasm | Cu2+ [extracellular] ⇌ Cu2+ [periplasm] | several | - | - | -
Cuabcpp: Copper transport via ABC system, periplasmatic | ATP [cytoplasm] + Cu2+ [periplasm] + H2O [cytoplasm] → ADP [cytoplasm] + Cu2+ [cytoplasm] + H+ [cytoplasm] + phosphate [cytoplasm] | several | - | - | -
Cut1pp: Copper export via ATPase, periplasmatic | ATP [cytoplasm] + Cu2+ [cytoplasm] + H2O [cytoplasm] → ADP [cytoplasm] + Cu2+ [periplasm] + H+ [cytoplasm] + phosphate [cytoplasm] | several | - | - | -
DRIBtex: 2-deoxy-D-ribose diffusion extracellular to periplasm | 2-deoxy-D-ribose [extracellular] ⇌ 2-deoxy-D-ribose [periplasm] | several | - | - | -
DRIBabcpp: Deoxyribose transport via ABC system, periplasmatic | ATP [cytoplasm] + 2-deoxy-D-ribose [periplasm] + H2O [cytoplasm] → ADP [cytoplasm] + 2-deoxy-D-ribose [cytoplasm] + H+ [cytoplasm] + phosphate [cytoplasm] | several | - | - | -
ETHAtex: etha[c] diffusion extracellular to periplasm | Ethanolamine [extracellular] ⇌ Ethanolamine [periplasm] | several | - | - | -
ETHAt2pp: Ethanolamine transport in via proton symport, periplasmatic | Ethanolamine [periplasm] + H+ [periplasm] → Ethanolamine [cytoplasm] + H+ [cytoplasm] | several | - | - | -
ETHSO3tex: ethanesulfonate diffusion extracellular to periplasm | ethanesulfonate [extracellular] ⇌ ethanesulfonate [periplasm] | several | - | - | -
ETHSO3abcpp: ethanesulfonate transport via ABC system, periplasmatic | ATP [cytoplasm] + ethanesulfonate [periplasm] + H2O [cytoplasm] → ADP [cytoplasm] + ethanesulfonate [cytoplasm] + H+ [cytoplasm] + phosphate [cytoplasm] | several | - | - | -
FE2tex: Fe2+ diffusion extracellular to periplasm | Fe2+ [extracellular] ⇌ Fe2+ [periplasm] | several | - | - | -
FE2abcpp: iron (II) transport via ABC system, periplasmatic | ATP [cytoplasm] + Fe2+ [periplasm] + H2O [cytoplasm] → ADP [cytoplasm] + Fe2+ [cytoplasm] + H+ [cytoplasm] + phosphate [cytoplasm] | several | - | - | -
FE3tex: Fe3+ diffusion extracellular to periplasm | Fe3+ [extracellular] ⇌ Fe3+ [periplasm] | several | - | - | -
FE3abcpp: iron (III) transport via ABC system, periplasmatic | ATP [cytoplasm] + Fe3+ [periplasm] + H2O [cytoplasm] → ADP [cytoplasm] + Fe3+ [cytoplasm] + H+ [cytoplasm] + phosphate [cytoplasm] | several | 3.6.3.30 | - | -
FE3t4pp: iron III transport, periplasmatic | Fe3+ [periplasm] → Fe3+ [cytoplasm] | several | - | - | -
FECRMtex: Ferrichrome diffusion extracellular to periplasm | Ferrichrome [extracellular] ⇌ Ferrichrome [periplasm] | several | - | - | -
FECRMabcpp: Ferrichrome transport via ABC module, periplasmatic | ATP [cytoplasm] + Ferrichrome [periplasm] + H2O [cytoplasm] → ADP [cytoplasm] + Ferrichrome [cytoplasm] + H+ [cytoplasm] + phosphate [cytoplasm] | several | 3.6.3.34 | - | -
FRUtex: D-Fructose diffusion extracellular to periplasm | D-Fructose [extracellular] ⇌ D-Fructose [periplasm] | several | - | - | -
FRUptspp: D-fructose transport via PEP:Pyr PTS, periplasmatic | D-Fructose [periplasm] + Phosphoenolpyruvate [cytoplasm] → D-Fructose 1-phosphate [cytoplasm] + Pyruvate [cytoplasm] | several | - | - | -
FUMtex: Fumarate diffusion extracellular to periplasm | Fumarate [extracellular] ⇌ Fumarate [periplasm] | several | - | - | -
FUMt2_2pp: Fumarate transport via proton symport (2 H), periplasmatic | Fumarate [periplasm] + 2 H+ [periplasm] → Fumarate [cytoplasm] + 2 H+ [cytoplasm] | several | - | - | -
FUMtpp: Fumarate transport via diffusion, periplasmatic | Fumarate [cytoplasm] ⇌ Fumarate [periplasm] | several | - | - | -
GALCTN_Dtex: D-Galactonate diffusion extracellular to periplasm | D-Galactonate [extracellular] ⇌ D-Galactonate [periplasm] | several | - | - | -
GALCTNt2rpp: D-galactonate transport via proton symport, reversible, periplasmatic | D-Galactonate [periplasm] + H+ [periplasm] ⇌ D-Galactonate [cytoplasm] + H+ [cytoplasm] | several | - | - | -
GALCT_Dtex: D-Galactarate diffusion extracellular to periplasm | D-Galactarate [extracellular] ⇌ D-Galactarate [periplasm] | several | - | - | -
GALACtpp: galactarate transport in via proton symport, periplasmatic | D-Galactarate [periplasm] + H+ [periplasm] ⇌ D-Galactarate [cytoplasm] + H+ [cytoplasm] | several | - | - | -
GALTtex: galactitol diffusion extracellular to periplasm | galactitol [extracellular] ⇌ galactitol [periplasm] | several | - | - | -
GALTptspp: Galactitol transport via PEP:Pyr PTS, periplasmatic | galactitol [periplasm] + Phosphoenolpyruvate [cytoplasm] → Galactitol 1-phosphate [cytoplasm] + Pyruvate [cytoplasm] | several | - | - | -
GAMtex: D-Glucosamine diffusion extracellular to periplasm | D-Glucosamine [extracellular] ⇌ D-Glucosamine [periplasm] | several | - | - | -
GAMptspp: D-glucosamine transport via PEP:Pyr PTS, periplasmatic | D-Glucosamine [periplasm] + Phosphoenolpyruvate [cytoplasm] → D-Glucosamine 6-phosphate [cytoplasm] + Pyruvate [cytoplasm] | several | - | - | -
GCALDtex: glycolaldehyde diffusion extracellular to periplasm | glycolaldehyde [extracellular] ⇌ glycolaldehyde [periplasm] | several | - | - | -
GCALDtpp: Glycoaldehydye reversible transport, periplasmatic | glycolaldehyde [periplasm] ⇌ glycolaldehyde [cytoplasm] | several | - | - | -
GLCNtex: D-gluconate diffusion extracellular to periplasm | D-gluconate [extracellular] ⇌ D-gluconate [periplasm] | several | - | - | -
GLCRtex: D-glucarate(2-) diffusion extracellular to periplasm | D-glucarate(2-) [extracellular] ⇌ D-glucarate(2-) [periplasm] | several | - | - | -
GLCRt2pp: glucarate transport in via proton symport, periplasmatic | D-glucarate(2-) [periplasm] + H+ [periplasm] ⇌ D-glucarate(2-) [cytoplasm] + H+ [cytoplasm] | several | - | - | -
GLC_Dtex: D-glucose diffusion extracellular to periplasm | D-glucose [extracellular] ⇌ D-glucose [periplasm] | several | - | - | -
GLCabcpp: D-glucose transport via ABC system, periplasmatic | ATP [cytoplasm] + D-glucose [periplasm] + H2O [cytoplasm] → ADP [cytoplasm] + D-glucose [cytoplasm] + H+ [cytoplasm] + phosphate [cytoplasm] | several | 3.6.3.17 | - | -
GLCptspp: D-glucose transport via PEP:Pyr PTS, periplasmatic | D-glucose [periplasm] + Phosphoenolpyruvate [cytoplasm] → D-Glucose 6-phosphate [cytoplasm] + Pyruvate [cytoplasm] | several | - | - | -
GLU_Ltex: L-glutamate diffusion extracellular to periplasm | L-glutamate [extracellular] ⇌ L-glutamate [periplasm] | several | - | - | -
GLUabcpp: L-glutamate transport via ABC system, periplasmatic | ATP [cytoplasm] + L-glutamate [periplasm] + H2O [cytoplasm] → ADP [cytoplasm] + L-glutamate [cytoplasm] + H+ [cytoplasm] + phosphate [cytoplasm] | several | 3.6.3.21 | - | -
GLUt2rpp: L-glutamate transport via proton symport, reversible, periplasmatic | L-glutamate [periplasm] + H+ [periplasm] ⇌ L-glutamate [cytoplasm] + H+ [cytoplasm] | several | - | - | -
r1144pp: Major Facilitator (Mfs) Tcdb:2.A.18.6.3, periplasmatic | L-glutamate [periplasm] + Sodium [periplasm] → L-glutamate [cytoplasm] + Sodium [cytoplasm] | several | - | - | -
GLYASNtex: Glycyl-L-asparagine diffusion extracellular to periplasm | Glycyl-L-asparagine [extracellular] ⇌ Glycyl-L-asparagine [periplasm] | several | - | - | -
GLYASNabcpp: Glycyl-L-asparagine transport via ABC system, periplasmatic | ATP [cytoplasm] + Glycyl-L-asparagine [periplasm] + H2O [cytoplasm] → ADP [cytoplasm] + Glycyl-L-asparagine [cytoplasm] + H+ [cytoplasm] + phosphate [cytoplasm] | several | - | - | -
GLYASPtex: Glycyl-L-aspartate diffusion extracellular to periplasm | Glycyl-L-aspartate [extracellular] ⇌ Glycyl-L-aspartate [periplasm] | several | - | - | -
GLYASPabcpp: Glycyl-L-aspartate transport via ABC system, periplasmatic | ATP [cytoplasm] + Glycyl-L-aspartate [periplasm] + H2O [cytoplasm] → ADP [cytoplasm] + Glycyl-L-aspartate [cytoplasm] + H+ [cytoplasm] + phosphate [cytoplasm] | several | - | - | -
GLYBtex: glycine betaine diffusion extracellular to periplasm | glycine betaine [extracellular] ⇌ glycine betaine [periplasm] | several | - | - | -
GLYBabcpp: Glycine betaine transport via ABC system, periplasmatic | ATP [cytoplasm] + glycine betaine [periplasm] + H2O [cytoplasm] → ADP [cytoplasm] + glycine betaine [cytoplasm] + H+ [cytoplasm] + phosphate [cytoplasm] | several | - | - | -
GLYBt2rpp: Glycine betaine transport via proton symport, reversible, periplasmatic | glycine betaine [periplasm] + H+ [periplasm] ⇌ glycine betaine [cytoplasm] + H+ [cytoplasm] | several | - | - | -
GLYC3Ptex: Glycerol 3-phosphate diffusion extracellular to periplasm | Glycerol 3-phosphate [extracellular] ⇌ Glycerol 3-phosphate [periplasm] | several | - | - | -
GLYC3Ptipp: glycerol-3-phosphate transport in via proton symport irreversible, periplasmatic | Glycerol 3-phosphate [periplasm] + H+ [periplasm] → Glycerol 3-phosphate [cytoplasm] + H+ [cytoplasm] | several | - | - | -
GLYCYStex: Gly-Cys diffusion extracellular to periplasm | Gly-Cys [extracellular] ⇌ Gly-Cys [periplasm] | several | - | - | -
GLYCYSabcpp: Gly-Cys ABC transporter, periplasmatic | ATP [cytoplasm] + Gly-Cys [periplasm] + H2O [cytoplasm] → ADP [cytoplasm] + Gly-Cys [cytoplasm] + H+ [cytoplasm] + phosphate [cytoplasm] | several | - | - | -
GLYCtex: Glycerol diffusion extracellular to periplasm | Glycerol [extracellular] ⇌ Glycerol [periplasm] | several | - | - | -
GLYCtpp: Glycerol Transport via Channel, periplasmatic | Glycerol [cytoplasm] ⇌ Glycerol [periplasm] | several | - | - | -
GLYGLNtex: Glycyl-L-glutamine diffusion extracellular to periplasm | Glycyl-L-glutamine [extracellular] ⇌ Glycyl-L-glutamine [periplasm] | several | - | - | -
GLYGLNabcpp: Glycyl-L-glutamine transport via ABC system, periplasmatic | ATP [cytoplasm] + Glycyl-L-glutamine [periplasm] + H2O [cytoplasm] → ADP [cytoplasm] + Glycyl-L-glutamine [cytoplasm] + H+ [cytoplasm] + phosphate [cytoplasm] | several | - | - | -
GLYGLUtex: Glycyl-L-glutamate diffusion extracellular to periplasm | Glycyl-L-glutamate [extracellular] ⇌ Glycyl-L-glutamate [periplasm] | several | - | - | -
GLYGLUabcpp: Glycyl-L-glutamate transport via ABC system, periplasmatic | ATP [cytoplasm] + Glycyl-L-glutamate [periplasm] + H2O [cytoplasm] → ADP [cytoplasm] + Glycyl-L-glutamate [cytoplasm] + H+ [cytoplasm] + phosphate [cytoplasm] | several | - | - | -
GLYLEUtex: Glycylleucine diffusion extracellular to periplasm | Glycylleucine [extracellular] ⇌ Glycylleucine [periplasm] | several | - | - | -
GLYLEUPEPT1tcpp: Transport of Glycylleucine by the Apical Pept1 Amino Acid Transporters, periplasmatic | Glycylleucine [periplasm] + H+ [periplasm] → Glycylleucine [cytoplasm] + H+ [cytoplasm] | several | - | - | -
GLYMETtex: Glycyl-L-methionine diffusion extracellular to periplasm | Glycyl-L-methionine [extracellular] ⇌ Glycyl-L-methionine [periplasm] | several | - | - | -
GLYMETabcpp: Glycyl-L-methionine transport via ABC system, periplasmatic | ATP [cytoplasm] + Glycyl-L-methionine [periplasm] + H2O [cytoplasm] → ADP [cytoplasm] + Glycyl-L-methionine [cytoplasm] + H+ [cytoplasm] + phosphate [cytoplasm] | several | - | - | -
GLYPHEtex: Glycylphenylalanine diffusion extracellular to periplasm | Glycylphenylalanine [extracellular] ⇌ Glycylphenylalanine [periplasm] | several | - | - | -
GLYPHEabcpp: Glycyl-L-phenylalanine transport via ABC system, periplasmatic | ATP [cytoplasm] + Glycylphenylalanine [periplasm] + H2O [cytoplasm] → ADP [cytoplasm] + Glycylphenylalanine [cytoplasm] + H+ [cytoplasm] + phosphate [cytoplasm] | several | - | - | -